MapMan bin: Phytohormone action > auxin > perception and signal transduction > substrate adaptor of SCF ubiquitin ligase (TIR1/AFB)
Species: Hordeum vulgare
Database: MapMan bin assignment (PLAZA 5.0)
Identifier: 11.2.2.1
Parent bin: Phytohormone action > auxin > perception and signal transduction

Genes assigned to this bin (7):
Horvu_MOREX_4H01G456100, Horvu_MOREX_6H01G483100, Horvu_MOREX_2H01G422700, Horvu_MOREX_4H01G472100, Horvu_MOREX_1H01G139800, Horvu_MOREX_5H01G442400, Horvu_MOREX_7H01G201900
